Peptidoglycan biosynthesis in Vibrio ishigakensis

Class: Cell wall biogenesis. Proteins placed by automatic annotation (unreviewed entries).

Member: D-alanine--D-alanine ligase (EC 6.3.2.4). Genes: ddl (JCM19231_4872, A0A0B8P1J2)
  2 D-alanine + ATP = D-alanyl-D-alanine + ADP + phosphate + H(+) [RHEA:11224]
Member: UDP-N-acetylmuramate dehydrogenase (EC 1.3.1.98). Genes: murB (JCM19231_1455, A0A0B8P9L4)
  UDP-N-acetyl-alpha-D-muramate + NADP(+) = UDP-N-acetyl-3-O-(1-carboxyvinyl)-alpha-D-glucosamine + NADPH + H(+) [RHEA:12248]
Member: UDP-N-acetylmuramoyl-L-alanine--D-glutamate ligase (EC 6.3.2.9). Genes: murD (JCM19231_188, A0A0B8NJ60)
  UDP-N-acetyl-alpha-D-muramoyl-L-alanine + D-glutamate + ATP = UDP-N-acetyl-alpha-D-muramoyl-L-alanyl-D-glutamate + ADP + phosphate + H(+) [RHEA:16429]
Member: UDP-N-acetylglucosamine 1-carboxyvinyltransferase (EC 2.5.1.7). Genes: murA (JCM19231_4625, A0A0B8NQ88)
  phosphoenolpyruvate + UDP-N-acetyl-alpha-D-glucosamine = UDP-N-acetyl-3-O-(1-carboxyvinyl)-alpha-D-glucosamine + phosphate [RHEA:18681]
Member: UDP-N-acetylmuramate--L-alanine ligase (EC 6.3.2.8). Genes: murC (JCM19231_192, A0A0B8NHG1)
  UDP-N-acetyl-alpha-D-muramate + L-alanine + ATP = UDP-N-acetyl-alpha-D-muramoyl-L-alanine + ADP + phosphate + H(+) [RHEA:23372]
Member: UDP-N-acetylmuramoyl-L-alanyl-D-glutamate--2,6-diaminopimelate ligase (EC 6.3.2.13). Genes: murE (JCM19231_182, A0A0B8NHE6)
  UDP-N-acetyl-alpha-D-muramoyl-L-alanyl-D-glutamate + meso-2,6-diaminopimelate + ATP = UDP-N-acetyl-alpha-D-muramoyl-L-alanyl-gamma-D-glutamyl-meso-2,6-diaminopimelate + ADP + phosphate + H(+) [RHEA:23676]
Member: peptidoglycan glycosyltransferase (EC 2.4.99.28). Genes: ftsW (JCM19231_189, A0A0B8NPB5), JCM19231_5226 (A0A0B8NQ86), JCM19231_3003 (A0A0B8NZP9)
  [GlcNAc-(1->4)-Mur2Ac(oyl-L-Ala-gamma-D-Glu-L-Lys-D-Ala-D-Ala)](n)-di-trans,octa-cis-undecaprenyl diphosphate + beta-D-GlcNAc-(1->4)-Mur2Ac(oyl-L-Ala-gamma-D-Glu-L-Lys-D-Ala-D-Ala)-di-trans,octa-cis-undecaprenyl diphosphate = [GlcNAc-(1->4)-Mur2Ac(oyl-L-Ala-gamma-D-Glu-L-Lys-D-Ala-D-Ala)](n+1)-di-trans,octa-cis-undecaprenyl diphosphate + di-trans,octa-cis-undecaprenyl diphosphate + H(+) [RHEA:23708]
Other members. Genes: JCM19231_729 (A0A0B8NLU0), JCM19231_4464 (A0A0B8NSV6), murJ (JCM19231_2217, A0A0B8NT64), ftsI (JCM19231_181, A0A0B8NTU0), JCM19231_5573 (A0A0B8NV32), JCM19231_5696 (A0A0B8P804)
